L-methionine biosynthesis via de novo pathway in Leptolinea tardivitalis

Class: Amino-acid biosynthesis. Proteins placed by automatic annotation (unreviewed entries).

Sub-pathway: L-homoserine from L-aspartate
Step 1 of 3: aspartate kinase (EC 2.7.2.4). Genes: ADM99_11565 (A0A0P6X831)
  L-aspartate + ATP = 4-phospho-L-aspartate + ADP [RHEA:23776]
Step 3 of 3: homoserine dehydrogenase (EC 1.1.1.3). Genes: ADM99_07840 (A0A0P6WV30), ADM99_03170 (A0A0P6XMS7)
  L-homoserine + NADP(+) = L-aspartate 4-semialdehyde + NADPH + H(+) [RHEA:15761]

Sub-pathway: L-methionine from L-homocysteine (MetE route)
Step 1 of 1: 5-methyltetrahydropteroyltriglutamate--homocysteine S-methyltransferase (EC 2.1.1.14). Genes: metE (ADM99_15675, A0A0P6WWQ0)
  5-methyltetrahydropteroyltri-L-glutamate + L-homocysteine = tetrahydropteroyltri-L-glutamate + L-methionine [RHEA:21196]

Sub-pathway: L-methionine from L-homocysteine (MetH route)
Step 1 of 1: methionine synthase (EC 2.1.1.13). Genes: ADM99_05615 (A0A0P6XCL6)
  (6S)-5-methyl-5,6,7,8-tetrahydrofolate + L-homocysteine = (6S)-5,6,7,8-tetrahydrofolate + L-methionine [RHEA:11172]

Sub-pathway: O-acetyl-L-homoserine from L-homoserine
Step 1 of 1: homoserine O-acetyltransferase (EC 2.3.1.31). Genes: metAA (ADM99_15465, A0A0P6XNH3)
  L-homoserine + acetyl-CoA = O-acetyl-L-homoserine + CoA [RHEA:13701]
